Gut microbiome atlas model msp_0533: Chlorocyclohexane and chlorobenzene degradation
Organism: unclassified Roseburia (metagenomic species pangenome msp_0533)
5 reactions.
The model file names no subsystems; reactions are grouped by the subsystem or pathway that their identifiers have in BiGG, VMH, KEGG or MetaCyc, so a group may be only a fragment of its pathway.

reaction | equation | compartment | EC | gene rule | PMID
Chloroacetic acid halidohydrolase | H2O + Chloroacetic acid ⇌ H+ + Cl- + Glycolate | cytosol | 3.8.1.2, 3.8.1.3 | - | -
1,3,4,6-Tetrachloro-1,4-cyclohexadiene chlorohydrolase | H2O + 1,3,4,6-Tetrachloro-1,4-cyclohexadiene ⇌ H+ + Cl- + 2,4,5-Trichloro-2,5-cyclohexadiene-1-ol | cytosol | 3.8.1.5 | - | -
rxn03671 | H2O + 2,4,5-Trichloro-2,5-cyclohexadiene-1-ol ⇌ H+ + Cl- + 2,5-Dichloro-2,5-cyclohexadiene-1,4-diol | cytosol | 3.8.1.5 | - | -
beta-hexachlorocyclohexane halidohydrolase | H2O + beta-BHC ⇌ H+ + Cl- + beta-2,3,4,5,6-Pentachlorocyclohexanol | cytosol | 3.8.1.5 | - | -
beta-2,3,4,5,6-Pentachlorocyclohexanol halidohydrolase | H2O + beta-2,3,4,5,6-Pentachlorocyclohexanol ⇌ H+ + Cl- + beta-2,3,5,6-Tetrachloro-1,4-cyclohexanediol | cytosol | 3.8.1.5 | - | -